One subsystem of EMBL GEMs Auricoccus indicus S31, a genome-scale metabolic model of Auricoccus indicus S31: 3 reactions and 4 genes.
The model file names no subsystems; reactions are grouped by the subsystem or pathway that their identifiers have in BiGG, VMH, KEGG or MetaCyc, so a group may be only a fragment of its pathway.

- 2-Oxoglutarate + Coenzyme A + H+ + Oxidized ferredoxin => CO2 + Succinyl-CoA + Reduced ferredoxin in the cytosol. 2-oxoglutarate synthase (rev) (EC 1.2.7.3), encoded by WP_077140357.1 and WP_077140358.1.
- Nicotinamide adenine dinucleotide + Dihydrolipoamide => H+ + Nicotinamide adenine dinucleotide - reduced + Lipoamide in the cytosol. Pyruvate dehydrogenase (dihydrolipoamide dehydrogenase) reversible (EC 1.8.1.4), encoded by WP_077140022.1.
- 2-Oxoglutarate + H+ + Lipoamide <=> CO2 + S Succinyldihydrolipoamide in the cytosol. Oxoglutarate dehydrogenase (lipoamide) (EC 1.2.4.2), encoded by WP_077140284.1.

Subsystem: TCA cycle